Chromatin organisation > nucleosome remodeling > SWI/SNF chromatin remodeling complexes > core modules
Physcomitrium patens, MapMan bin assignment (MapMan store resource 542)

Identifier: 12.4.1.1
Parent bin: Chromatin organisation > nucleosome remodeling > SWI/SNF chromatin remodeling complexes
Child terms with annotated genes: Chromatin organisation > nucleosome remodeling > SWI/SNF chromatin remodeling complexes > core modules > ATPase component SYD/BRM/MINU (4); Chromatin organisation > nucleosome remodeling > SWI/SNF chromatin remodeling complexes > core modules > component SWI3 (7); Chromatin organisation > nucleosome remodeling > SWI/SNF chromatin remodeling complexes > core modules > component SWP73 (4); Chromatin organisation > nucleosome remodeling > SWI/SNF chromatin remodeling complexes > core modules > component ARP7 (2)

Chromatin organisation > nucleosome remodeling > SWI/SNF chromatin remodeling complexes > core modules > ATPase component SYD/BRM/MINU (4):
- pp3c14_90v3.1
- pp3c13_14440v3.1
- pp3c27_3890v3.1
- pp3c3_15820v3.1

Chromatin organisation > nucleosome remodeling > SWI/SNF chromatin remodeling complexes > core modules > component SWI3 (7):
- pp3c5_16670v3.1
- pp3c16_6830v3.1
- pp3c1_12290v3.1
- pp3c2_24980v3.1
- pp3c1_12170v3.1
- pp3c10_9060v3.1
- pp3c25_660v3.1

Chromatin organisation > nucleosome remodeling > SWI/SNF chromatin remodeling complexes > core modules > component SWP73 (4):
pp3c17_16780v3.1, pp3c3_28590v3.1, pp3c4_3810v3.1, pp3c8_6950v3.1

Chromatin organisation > nucleosome remodeling > SWI/SNF chromatin remodeling complexes > core modules > component ARP7 (2):
pp3c18_12190v3.1, pp3c21_11420v3.1
